Protein modification > protein folding
Chlamydomonas reinhardtii, MapMan bin assignment (PLAZA 5.0)

Identifier: 18.13
Parent bin: Protein modification
Child terms with annotated genes: Protein modification > protein folding > protein folding catalyst (Cyclophilin) (24); Protein modification > protein folding > protein folding catalyst (FKBP) (19); Protein modification > protein folding > nascent polypeptide chaperone (TF) (1); Protein modification > protein folding > peptidyl-prolyl isomerase (Parvulin) (2)

Protein modification > protein folding > protein folding catalyst (Cyclophilin) (24):
- CHLRE_04g215950v5 (uncharacterized protein)
- CHLRE_10g417500v5 (uncharacterized protein)
- CHLRE_01g002300v5 (uncharacterized protein)
- CHLRE_12g544150v5 (uncharacterized protein)
- CHLRE_01g037400v5 (uncharacterized protein)
- CHLRE_12g495951v5 (uncharacterized protein)
- CHLRE_12g533800v5 (uncharacterized protein)
- CHLRE_11g479850v5 (uncharacterized protein)
- CHLRE_06g284900v5 (uncharacterized protein)
- CHLRE_06g262300v5 (uncharacterized protein)
- CHLRE_06g303300v5 (uncharacterized protein)
- CHLRE_03g189800v5 (uncharacterized protein)
- CHLRE_10g453900v5 (uncharacterized protein)
- CHLRE_10g460600v5 (uncharacterized protein)
- CHLRE_12g544113v5 (uncharacterized protein)
- CHLRE_02g106150v5 (uncharacterized protein)
- CHLRE_10g457000v5 (uncharacterized protein)
- CHLRE_12g544114v5 (uncharacterized protein)
- CHLRE_13g588100v5 (uncharacterized protein)
- CHLRE_01g047700v5 (uncharacterized protein)
- CHLRE_12g544200v5 (uncharacterized protein)
- CHLRE_12g499400v5 (uncharacterized protein)
- CHLRE_10g460650v5 (uncharacterized protein)
- CHLRE_14g619300v5 (uncharacterized protein)

Protein modification > protein folding > protein folding catalyst (FKBP) (19):
- CHLRE_11g479050v5 (uncharacterized protein)
- CHLRE_01g017200v5 (uncharacterized protein)
- CHLRE_01g012150v5 (uncharacterized protein)
- CHLRE_02g092250v5 (uncharacterized protein)
- CHLRE_16g675550v5 (uncharacterized protein)
- CHLRE_11g478700v5 (uncharacterized protein)
- CHLRE_10g454250v5 (uncharacterized protein)
- CHLRE_12g534700v5 (uncharacterized protein)
- CHLRE_13g586300v5 (uncharacterized protein)
- CHLRE_16g675500v5 (uncharacterized protein)
- CHLRE_09g399300v5 (uncharacterized protein)
- CHLRE_12g530300v5 (uncharacterized protein)
- CHLRE_11g478750v5 (uncharacterized protein)
- CHLRE_02g095097v5 (uncharacterized protein)
- CHLRE_07g315700v5 (uncharacterized protein)
- CHLRE_09g398067v5 (uncharacterized protein)
- CHLRE_02g095122v5 (uncharacterized protein)
- CHLRE_14g616100v5 (uncharacterized protein)
- CHLRE_17g733250v5 (uncharacterized protein)

Protein modification > protein folding > nascent polypeptide chaperone (TF) (1):
CHLRE_01g001750v5

Protein modification > protein folding > peptidyl-prolyl isomerase (Parvulin) (2):
- CHLRE_07g350400v5 (uncharacterized protein)
- CHLRE_16g671900v5 (uncharacterized protein)
